Organism: Actinidia chinensis
Source: MapMan bin assignment (PLAZA 5.0)

Genes assigned to this bin (2):
- Actinidia01358
- Actinidia08128

MapMan bin: Protein biosynthesis > translation initiation > mRNA loading > mRNA unwinding factor (eIF4B)
Identifier: 17.4.2.2
Parent bin: Protein biosynthesis > translation initiation > mRNA loading
